Fatty acid beta-oxidation in Sphingomonas carotinifaciens

Class: Lipid metabolism. Proteins placed by automatic annotation (unreviewed entries).

Member: 3-hydroxyacyl-CoA dehydrogenase (EC 1.1.1.35). Genes: SAMN05216557_108148 (A0A1G7QKI5), SAMN05216557_1208 (A0A1G7S6C1)
  a (3S)-3-hydroxyacyl-CoA + NAD(+) = a 3-oxoacyl-CoA + NADH + H(+) [RHEA:22432]
Other members. Genes: SAMN05216557_101820 (A0A1G7GCM3)
